Organism: Setaria italica
Source: MapMan bin assignment (PLAZA 5.0)

Genes assigned to this bin (1):
- Seita.2G366700

MapMan bin: Cellular respiration > tricarboxylic acid cycle > succinyl-CoA ligase heterodimer > subunit alpha
Identifier: 2.3.5.1
Parent bin: Cellular respiration > tricarboxylic acid cycle > succinyl-CoA ligase heterodimer
